(R)-pantothenate biosynthesis in Streptomyces apricus

Class: Cofactor biosynthesis. Proteins placed by automatic annotation (unreviewed entries).

Sub-pathway: (R)-pantoate from 3-methyl-2-oxobutanoate
Step 1 of 2: 3-methyl-2-oxobutanoate hydroxymethyltransferase (EC 2.1.2.11). Genes: panB (FGF04_24090, A0A5B0ARI9)
  (6R)-5,10-methylene-5,6,7,8-tetrahydrofolate + 3-methyl-2-oxobutanoate + H2O = 2-dehydropantoate + (6S)-5,6,7,8-tetrahydrofolate [RHEA:11824]

Sub-pathway: beta-alanine from L-aspartate
Step 1 of 1: aspartate 1-decarboxylase (EC 4.1.1.11). Genes: panD (FGF04_35800, A0A5A9ZVZ2)
  L-aspartate + H(+) = beta-alanine + CO2 [RHEA:19497]

Sub-pathway: (R)-pantothenate from (R)-pantoate and beta-alanine
Step 1 of 1: pantoate--beta-alanine ligase (AMP-forming) (EC 6.3.2.1). Genes: panC (FGF04_17275, A0A5B0B516)
  (R)-pantoate + beta-alanine + ATP = (R)-pantothenate + AMP + diphosphate + H(+) [RHEA:10912]
